MapMan bin: Cellular respiration > oxidative phosphorylation > NADH dehydrogenase complex > non-core modules > component NduFS4
Species: Oryza brachyantha
Database: MapMan bin assignment (PLAZA 5.0)
Identifier: 2.4.1.4.3
Parent bin: Cellular respiration > oxidative phosphorylation > NADH dehydrogenase complex > non-core modules

Genes assigned to this bin (1):
- LOC102719600 (NADH dehydrogenase [ubiquinone] iron-sulfur protein 4, mitochondrial)
